L-methionine biosynthesis via salvage pathway in Penicillium italicum

Class: Amino-acid biosynthesis. Proteins placed by automatic annotation (unreviewed entries).

Sub-pathway: S-methyl-5-thio-alpha-D-ribose 1-phosphate from S-methyl-5'-thioadenosine (phosphorylase route)
Step 1 of 1: S-methyl-5'-thioadenosine phosphorylase (EC 2.4.2.28). Genes: PITC_096300 (A0A0A2KQS4)
  S-methyl-5'-thioadenosine + phosphate = 5-(methylsulfanyl)-alpha-D-ribose 1-phosphate + adenine [RHEA:11852]

Sub-pathway: L-methionine from S-methyl-5-thio-alpha-D-ribose 1-phosphate
Step 1 of 6: S-methyl-5-thioribose-1-phosphate isomerase (EC 5.3.1.23). Genes: MRI1 (PITC_090310, A0A0A2L9C3)
  5-(methylsulfanyl)-alpha-D-ribose 1-phosphate = 5-(methylsulfanyl)-D-ribulose 1-phosphate [RHEA:19989]
Step 2 of 6: methylthioribulose 1-phosphate dehydratase (EC 4.2.1.109). Genes: MDE1 (PITC_086530, A0A0A2L9R9)
  5-(methylsulfanyl)-D-ribulose 1-phosphate = 5-methylsulfanyl-2,3-dioxopentyl phosphate + H2O [RHEA:15549]
Step 5 of 6: acireductone dioxygenase (Ni(2+)-requiring) (EC 1.13.11.53); acireductone dioxygenase (Fe(2+)-requiring) (EC 1.13.11.54). Genes: ADI1 (PITC_021330, A0A0A2KDN0)
  1,2-dihydroxy-5-(methylsulfanyl)pent-1-en-3-one + O2 = 3-(methylsulfanyl)propanoate + CO + formate + 2 H(+) [RHEA:14161]
  1,2-dihydroxy-5-(methylsulfanyl)pent-1-en-3-one + O2 = 4-methylsulfanyl-2-oxobutanoate + formate + 2 H(+) [RHEA:24504]
